Pathway: Naphthalene degradation - Microcystis aeruginosa
KEGG pathway mar00626
Organism: Microcystis aeruginosa (Prokaryotes > Bacteria > Cyanobacteriota > Microcystis)
Derived from the reference map by orthology, which does not show that the pathway is active here.
Class: Metabolism > Xenobiotics biodegradation and metabolism

## Reactions
  1-Hydroxymethylnaphthalene => 1-Naphthaldehyde. 1-Hydroxymethylnaphthalene + NAD+ <=> 1-Naphthaldehyde + NADH + H+ (R06917, EC 1.1.1.1). Catalysed by S-(hydroxymethyl)glutathione dehydrogenase / alcohol dehydrogenase: MAE_21280; acetaldehyde dehydrogenase / alcohol dehydrogenase: MAE_49340.
  (2-Naphthyl)methanol => 2-Naphthaldehyde. (2-Naphthyl)methanol + NAD+ <=> 2-Naphthaldehyde + NADH + H+ (R06927, EC 1.1.1.1). Catalysed by S-(hydroxymethyl)glutathione dehydrogenase / alcohol dehydrogenase: MAE_21280; acetaldehyde dehydrogenase / alcohol dehydrogenase: MAE_49340.
